One subsystem of EMBL GEMs Mycoplasma cricetuli ATCC 35279, a genome-scale metabolic model of Mycoplasma cricetuli ATCC 35279: 3 reactions and 2 genes.
The model file names no subsystems; reactions are grouped by the subsystem or pathway that their identifiers have in BiGG, VMH, KEGG or MetaCyc, so a group may be only a fragment of its pathway.

1. CTP synthase (glutamine), EC 6.3.4.2
   ATP + L-Glutamine + H2O + UTP → ADP + CTP + L-Glutamate + 2 H+ + Phosphate  (cytosol)
   Genes: WP_025755670.1

2. Guanylate kinase  GMPdATP, EC 2.7.4.8
   DATP + GMP ⇌ DADP + GDP  (cytosol)
   Genes: WP_036431654.1

3. IMP dehydrogenase, EC 1.1.1.205
   H2O + IMP + NAD+ → H+ + NADH + Xanthosine 5'-phosphate  (cytosol)

Subsystem: Purine and Pyrimidine Biosynthesis